Lipoprotein biosynthesis (N-acyl transfer) in Chryseobacterium polytrichastri

Class: Protein modification. Proteins placed by automatic annotation (unreviewed entries).

Member: apolipoprotein N-acyltransferase (EC 2.3.1.269). Genes: lnt (SAMN05444267_102858, A0A1M7EKA3)
  N-terminal S-1,2-diacyl-sn-glyceryl-L-cysteinyl-[lipoprotein] + a glycerophospholipid = N-acyl-S-1,2-diacyl-sn-glyceryl-L-cysteinyl-[lipoprotein] + a 2-acyl-sn-glycero-3-phospholipid + H(+) [RHEA:48228]
